# Protein biosynthesis > ribosome biogenesis > large ribosomal subunit (LSU) > LSU proteome > component RPP2

Organism: Eucalyptus grandis
Source: MapMan bin assignment (PLAZA 5.0)

Genes assigned to this bin (2):
- LOC104421287 (60S acidic ribosomal protein P2-1)
- LOC104452151 (60S acidic ribosomal protein P2A)

Identifier: 17.1.2.1.47
Parent bin: Protein biosynthesis > ribosome biogenesis > large ribosomal subunit (LSU) > LSU proteome
